Prephenate biosynthesis in Candidatus Erwinia dacicola

Class: Metabolic intermediate biosynthesis. Proteins placed by automatic annotation (unreviewed entries).

Sub-pathway: prephenate from chorismate
Step 1 of 1: chorismate mutase (EC 5.4.99.5); prephenate dehydratase (EC 4.2.1.51). Genes: pheA (ACZ87_03039, A0A1E7Z0W5)
  chorismate = prephenate [RHEA:13897]
  prephenate + H(+) = 3-phenylpyruvate + CO2 + H2O [RHEA:21648]

Not placed at a step:
Other members. Genes: ACZ87_03112 (A0A328THT0)
